Myo-inositol degradation into D-glucuronate in Tuber borchii

Class: Polyol metabolism. Proteins placed by automatic annotation (unreviewed entries).

Sub-pathway: D-glucuronate from myo-inositol
Step 1 of 1: inositol oxygenase (EC 1.13.99.1). Genes: B9Z19DRAFT_987042 (A0A2T6ZPK4)
  myo-inositol + O2 = D-glucuronate + H2O + H(+) [RHEA:23696]
